One subsystem of KBase model GCF_000316685.1, a genome-scale metabolic model of Synechococcus sp. PCC 6312: 4 reactions and 4 genes.
The model file names no subsystems; reactions are grouped by the subsystem or pathway that their identifiers have in BiGG, VMH, KEGG or MetaCyc, so a group may be only a fragment of its pathway.

1. L-Alanine:3-oxopropanoate aminotransferase, EC 2.6.1.18
   L-Alanine + 3-Oxopropanoate <-> Pyruvate + beta-Alanine  (cytosol)
   Genes: SYN6312_RS12805

2. 3-aminopropanal:NAD+ oxidoreductase, EC 1.2.1.-, 1.2.1.19, 1.2.1.3
   NADH + 2 H+ + beta-Alanine <-> H2O + NAD + 3-Aminopropanal  (cytosol)
   Genes: SYN6312_RS01095

3. (R)-Pantoate:beta-alanine ligase (AMP-forming), EC 6.3.2.1
   ATP + beta-Alanine + Pantoate -> PPi + AMP + 2 H+ + PAN  (cytosol)
   Genes: SYN6312_RS07890

4. L-aspartate 1-carboxy-lyase (beta-alanine-forming), EC 4.1.1.11, 4.1.1.15
   L-Aspartate + H+ -> CO2 + beta-Alanine  (cytosol)
   Genes: SYN6312_RS16860

Subsystem: beta-Alanine metabolism